One subsystem of EMBL GEMs Roseivivax halotolerans JCM 10271, a genome-scale metabolic model of Roseivivax halotolerans JCM 10271: 24 reactions and 2 genes.
The model file names no subsystems; reactions are grouped by the subsystem or pathway that their identifiers have in BiGG, VMH, KEGG or MetaCyc, so a group may be only a fragment of its pathway.

reaction | equation | compartment | EC | gene rule | PMID
3 Hydroxyacyl ACPCoA Transacylase | (R)-3-Hydroxydecanoyl-[acyl-carrier protein] + CoA <-> Acyl carrier protein + (R)-Hydroxydecanoyl-CoA | cytosol | - | - | -
3 Hydroxyacyl ACPCoA Transacylase | (R)-3-Hydroxydodecanoyl-[acyl-carrier protein] + CoA <-> Acyl carrier protein + (R)-3-Hydroxydodecanoyl-CoA | cytosol | - | - | -
3 Hydroxyacyl ACPCoA Transacylase | (R)-3-Hydroxytetradecanoyl-[acyl-carrier protein] + CoA <-> Acyl carrier protein + (R)-3-hydroxytetradecanoyl-coa | cytosol | - | - | -
3 Hydroxyacyl ACPCoA Transacylase | (R)-3-Hydroxyhexanoyl-[acyl-carrier protein] + CoA <-> Acyl carrier protein + (R)-Hydroxyhexanoyl-CoA | cytosol | - | - | -
3 Hydroxyacyl ACPCoA Transacylase | (R)-3-Hydroxyoctanoyl-[acyl-carrier protein] + CoA <-> Acyl carrier protein + (R)-Hydroxyoctanoyl-CoA | cytosol | - | - | -
PHAPC80 | (R)-Hydroxyoctanoyl-CoA + Medium-chain length Polyhydroxyalkanoate growing. -> CoA + C8:0-Medium-chain length Polyhydroxyalkanoate. | cytosol | - | WP_093010396.1 | -
DPHAPC80 | CoA + C8:0-Medium-chain length Polyhydroxyalkanoate. -> (R)-Hydroxyoctanoyl-CoA + Medium-chain length Polyhydroxyalkanoate growing. | cytosol | - | - | -
3R  3 Hydroxyacyl CoANADP oxidoreductase | 3-Oxooctanoyl-CoA + H+ + NADPH <-> NADP+ + (R)-Hydroxyoctanoyl-CoA | cytosol | 1.1.1.36 | WP_093009819.1 | -
PHAPC100 | (R)-Hydroxydecanoyl-CoA + Medium-chain length Polyhydroxyalkanoate growing. -> CoA + C10:0-Medium-chain length Polyhydroxyalkanoate. | cytosol | - | WP_093010396.1 | -
DPHAPC100 | CoA + C10:0-Medium-chain length Polyhydroxyalkanoate. -> (R)-Hydroxydecanoyl-CoA + Medium-chain length Polyhydroxyalkanoate growing. | cytosol | - | - | -
3R  3 Hydroxyacyl CoANADP oxidoreductase | 3-Oxodecanoyl-CoA + H+ + NADPH <-> NADP+ + (R)-Hydroxydecanoyl-CoA | cytosol | 1.1.1.36 | WP_093009819.1 | -
PHAPC120 | (R)-3-Hydroxydodecanoyl-CoA + Medium-chain length Polyhydroxyalkanoate growing. -> CoA + C12:0-Medium-chain length Polyhydroxyalkanoate. | cytosol | - | WP_093010396.1 | -
DPHAPC120 | CoA + C12:0-Medium-chain length Polyhydroxyalkanoate. -> (R)-3-Hydroxydodecanoyl-CoA + Medium-chain length Polyhydroxyalkanoate growing. | cytosol | - | - | -
R  Hydroxyacyl CoANADP oxidoreductase | 3-Oxododecanoyl-CoA + H+ + NADPH <-> NADP+ + (R)-3-Hydroxydodecanoyl-CoA | cytosol | - | WP_093009819.1 | -
PHAPC121 | (R)-Hydroxydodecanoyl-5-en-CoA + Medium-chain length Polyhydroxyalkanoate growing. -> CoA + C12:1-Medium-chain length Polyhydroxyalkanoate. | cytosol | - | WP_093010396.1 | -
DPHAPC121 | CoA + C12:1-Medium-chain length Polyhydroxyalkanoate. -> (R)-Hydroxydodecanoyl-5-en-CoA + Medium-chain length Polyhydroxyalkanoate growing. | cytosol | - | - | -
PHAPC140 | (R)-3-hydroxytetradecanoyl-coa + Medium-chain length Polyhydroxyalkanoate growing. -> CoA + C14:0-Medium-chain length Polyhydroxyalkanoate. | cytosol | - | WP_093010396.1 | -
DPHAPC140 | CoA + C14:0-Medium-chain length Polyhydroxyalkanoate. -> (R)-3-hydroxytetradecanoyl-coa + Medium-chain length Polyhydroxyalkanoate growing. | cytosol | - | - | -
3R  3 Hydroxyacyl CoANADP oxidoreductase | 3-Oxotetradecanoyl-CoA + H+ + NADPH <-> NADP+ + (R)-3-hydroxytetradecanoyl-coa | cytosol | 1.1.1.36 | WP_093009819.1 | -
PHAPC141 | (R)-3-hydroxy-cis-myristol-7-eoyl-CoA + Medium-chain length Polyhydroxyalkanoate growing. -> CoA + C14:1-Medium-chain length Polyhydroxyalkanoate. | cytosol | - | WP_093010396.1 | -
DPHAPC141 | CoA + C14:1-Medium-chain length Polyhydroxyalkanoate. -> (R)-3-hydroxy-cis-myristol-7-eoyl-CoA + Medium-chain length Polyhydroxyalkanoate growing. | cytosol | - | - | -
PHAPC60 | (R)-Hydroxyhexanoyl-CoA + Medium-chain length Polyhydroxyalkanoate growing. -> CoA + C6:0-Medium-chain length Polyhydroxyalkanoate | cytosol | - | WP_093010396.1 | -
DPHAPC60 | CoA + C6:0-Medium-chain length Polyhydroxyalkanoate -> (R)-Hydroxyhexanoyl-CoA + Medium-chain length Polyhydroxyalkanoate growing. | cytosol | - | - | -
3R  3 Hydroxyacyl CoANADP oxidoreductase | 3-Oxohexanoyl-CoA + H+ + NADPH <-> NADP+ + (R)-Hydroxyhexanoyl-CoA | cytosol | 1.1.1.36 | WP_093009819.1 | -

Genes: WP_093010396.1, WP_093009819.1

Subsystem: PHAs Metabolism